A KEGG organism pathway
Organism: Ktedonobacteria bacterium brp13 (Prokaryotes > Bacteria > Chloroflexota > unclassified Ktedonobacteria)
Derived from the reference map by orthology, which does not show that the pathway is active here.

[Genes]
- htpG (ccbrp13_35100): chaperone protein HtpG [K04079]
- ccbrp13_t00240: tRNA-Met [K14230]
- ccbrp13_t00250: tRNA-Met [K14230]
- ccbrp13_t00260: tRNA-Met [K14230]
- ccbrp13_t00270: tRNA-Met [K14230]
- ccbrp13_t00600: tRNA-Met [K14230]
- dnaK_1 (ccbrp13_04430): molecular chaperone DnaK [K04043]
- dnaK_2 (ccbrp13_04440): molecular chaperone DnaK [K04043]
- dnaK_3 (ccbrp13_05360): molecular chaperone DnaK [K04043]
- dnaK_4 (ccbrp13_12040): chaperone protein DnaK [K04043]
- dnaK_5 (ccbrp13_53600): chaperone protein DnaK [K04043]
- dnaK_6 (ccbrp13_64080): chaperone protein DnaK [K04043]
- groL1_1 (ccbrp13_39330): 60 kDa chaperonin 1 [K04077; EC 5.6.1.7]
- groL1_2 (ccbrp13_45110): 60 kDa chaperonin 1 [K04077; EC 5.6.1.7]

Name of this pathway: Integrated stress response (ISR) signaling pathway - Ktedonobacteria bacterium brp13
KEGG pathway kbb04156
Class: Cellular Processes > Cell growth and death
